Pyridoxal 5'-phosphate salvage in Marinactinospora thermotolerans DSM 45154

Class: Cofactor metabolism. Proteins placed by automatic annotation (unreviewed entries).

Sub-pathway: pyridoxal 5'-phosphate from pyridoxine 5'-phosphate
Step 1 of 1: pyridoxal 5'-phosphate synthase (EC 1.4.3.5). Genes: pdxH (SAMN02745673_01153, A0A1T4MVH2)
  pyridoxine 5'-phosphate + O2 = pyridoxal 5'-phosphate + H2O2 [RHEA:15149]
  pyridoxamine 5'-phosphate + O2 + H2O = pyridoxal 5'-phosphate + H2O2 + NH4(+) [RHEA:15817]
